Pyruvate metabolism in Lachnoanaerobaculum orale DSM 24553
Subsystem of AGORA2 Lachnoanaerobaculum orale DSM 24553, a genome-scale metabolic model of Lachnoanaerobaculum orale DSM 24553, version 2.01. It holds 17 reactions and 21 genes.
Reactions are grouped by the subsystem they have in other AGORA2 strains.

reaction | equation | compartment | EC | gene rule | PMID
aldehyde dehydrogenase (aminoacetaldehyde, nad[c]) | Aminoacetaldehyde + Water + Nicotinamide adenine dinucleotide <-> Glycine + 2 proton + Nicotinamide adenine dinucleotide - reduced | cytoplasm | 1.2.1.3 | Lachnoanaerobaculum_orale_DSM_24553__.RAST.CDS.2431 | -
acetaldehyde dehydrogenase (acetylating) | Acetaldehyde + Coenzyme A + Nicotinamide adenine dinucleotide <-> Acetyl-CoA + proton + Nicotinamide adenine dinucleotide - reduced | cytoplasm | 1.2.1.10 | Lachnoanaerobaculum_orale_DSM_24553__.RAST.CDS.450 | -
Acetyl-CoA:carbon-dioxide ligase (ADP-forming) | Acetyl-CoA + Carboxybiotin-carboxyl-carrier protein -> Holocarboxylase (biotin covalent bound to Lys residue of apoC) + Malonyl-CoA | cytoplasm | 6.4.1.2 | (Lachnoanaerobaculum_orale_DSM_24553__.RAST.CDS.929 or Lachnoanaerobaculum_orale_DSM_24553__.RAST.CDS.314) and Lachnoanaerobaculum_orale_DSM_24553__.RAST.CDS.929 | -
Pyruvate-flavodoxin oxidoreductase (EC 1.2.7.-) | Acetyl-CoA + Carbon dioxide + Reduced ferredoxin <-> Coenzyme A + Oxidized ferredoxin + proton + Pyruvate | cytoplasm | 1.2.7.1 | Lachnoanaerobaculum_orale_DSM_24553__.RAST.CDS.1095 | -
pyruvate formate lyase | Coenzyme A + Pyruvate -> Acetyl-CoA + Formate | cytoplasm | 2.3.1.54 | Lachnoanaerobaculum_orale_DSM_24553__.RAST.CDS.1321 or Lachnoanaerobaculum_orale_DSM_24553__.RAST.CDS.1320 or Lachnoanaerobaculum_orale_DSM_24553__.RAST.CDS.1953 | -
phosphotransacetylase | Acetyl-CoA + hydrogenphosphate <-> Acetyl phosphate + Coenzyme A | cytoplasm | 2.3.1.8 | Lachnoanaerobaculum_orale_DSM_24553__.RAST.CDS.1885 | -
acetate kinase | Acetate + ATP <-> Acetyl phosphate + ADP | cytoplasm | 2.7.2.1 | Lachnoanaerobaculum_orale_DSM_24553__.RAST.CDS.1884 | -
alcohol dehydrogenase (glycerol) | D-Glyceraldehyde + proton + Nicotinamide adenine dinucleotide - reduced <-> Glycerol + Nicotinamide adenine dinucleotide | cytoplasm | 1.1.1.1 | Lachnoanaerobaculum_orale_DSM_24553__.RAST.CDS.450 or Lachnoanaerobaculum_orale_DSM_24553__.RAST.CDS.1682 | -
alcohol dehydrogenase (butanol) | butanol + Nicotinamide adenine dinucleotide <-> Butanal + proton + Nicotinamide adenine dinucleotide - reduced | cytoplasm | 1.1.1.- | (Lachnoanaerobaculum_orale_DSM_24553__.RAST.CDS.2368 or Lachnoanaerobaculum_orale_DSM_24553__.RAST.CDS.252) and unknown gene | -
Dihydroxyacetone phosphotransferase | glycerone + Phosphoenolpyruvate -> Dihydroxyacetone phosphate + Pyruvate | cytoplasm | 2.7.1.121 | Lachnoanaerobaculum_orale_DSM_24553__.RAST.CDS.2152 or Lachnoanaerobaculum_orale_DSM_24553__.RAST.CDS.248 | -
Methylglyoxal Synthase | Dihydroxyacetone phosphate -> methylglyoxal + hydrogenphosphate | cytoplasm | 4.2.3.3 | Lachnoanaerobaculum_orale_DSM_24553__.RAST.CDS.1364 or Lachnoanaerobaculum_orale_DSM_24553__.RAST.CDS.503 | -
Lactoylglutathione Lyase | Reduced glutathione + methylglyoxal -> (R)-S-lactoylglutathionate(1-) | cytoplasm | 4.4.1.5 | Lachnoanaerobaculum_orale_DSM_24553__.RAST.CDS.771 | -
Lactaldehyde Dehydrogenase | Water + (S)-lactaldehyde + Nicotinamide adenine dinucleotide -> 2 proton + L-lactate + Nicotinamide adenine dinucleotide - reduced | cytoplasm | 1.2.1.22 | Lachnoanaerobaculum_orale_DSM_24553__.RAST.CDS.1396 | -
L-Lactate dehydrogenase, irreversible | 2 Ferricytochrome c + L-lactate -> 2 Ferrocytochrome C + 2 proton + Pyruvate | cytoplasm | - | Lachnoanaerobaculum_orale_DSM_24553__.RAST.CDS.1750 | -
L-Lactate dehydrogenase (ubiquinone) | L-lactate + Ubiquinone-8 -> Pyruvate + Ubiquinol-8 | cytoplasm | 1.1.2.3 | Lachnoanaerobaculum_orale_DSM_24553__.RAST.CDS.1750 | -
L-Lactate dehydrogenase (menaquinone) | L-lactate + Menaquinone 8 -> Menaquinol 8 + Pyruvate | cytoplasm | 1.1.2.3 | Lachnoanaerobaculum_orale_DSM_24553__.RAST.CDS.1750 | -
Malic Enzyme (NADP) | L-malate + Nicotinamide adenine dinucleotide phosphate -> Carbon dioxide + Nicotinamide adenine dinucleotide phosphate - reduced + Pyruvate | cytoplasm | 1.1.1.40 | Lachnoanaerobaculum_orale_DSM_24553__.RAST.CDS.1741 | -

Genes: Lachnoanaerobaculum_orale_DSM_24553__.RAST.CDS.2431, Lachnoanaerobaculum_orale_DSM_24553__.RAST.CDS.450, Lachnoanaerobaculum_orale_DSM_24553__.RAST.CDS.929, Lachnoanaerobaculum_orale_DSM_24553__.RAST.CDS.314, Lachnoanaerobaculum_orale_DSM_24553__.RAST.CDS.1884, Lachnoanaerobaculum_orale_DSM_24553__.RAST.CDS.1682, Lachnoanaerobaculum_orale_DSM_24553__.RAST.CDS.2368, Lachnoanaerobaculum_orale_DSM_24553__.RAST.CDS.252, Lachnoanaerobaculum_orale_DSM_24553__.RAST.CDS.2152, Lachnoanaerobaculum_orale_DSM_24553__.RAST.CDS.248, Lachnoanaerobaculum_orale_DSM_24553__.RAST.CDS.1396, Lachnoanaerobaculum_orale_DSM_24553__.RAST.CDS.771, Lachnoanaerobaculum_orale_DSM_24553__.RAST.CDS.1750, Lachnoanaerobaculum_orale_DSM_24553__.RAST.CDS.1741, Lachnoanaerobaculum_orale_DSM_24553__.RAST.CDS.1364, Lachnoanaerobaculum_orale_DSM_24553__.RAST.CDS.503, Lachnoanaerobaculum_orale_DSM_24553__.RAST.CDS.1321, Lachnoanaerobaculum_orale_DSM_24553__.RAST.CDS.1320, Lachnoanaerobaculum_orale_DSM_24553__.RAST.CDS.1953, Lachnoanaerobaculum_orale_DSM_24553__.RAST.CDS.1095, Lachnoanaerobaculum_orale_DSM_24553__.RAST.CDS.1885